Organism: Manihot esculenta
Source: MapMan bin assignment (MapMan store resource 540)

Genes assigned to this bin (3):
- LOC110605656 (40S ribosomal protein S19-3)
- LOC110618443 (40S ribosomal protein S19-3)
- LOC110614068 (40S ribosomal protein S19-3)

MapMan bin: Protein biosynthesis > ribosome biogenesis > small ribosomal subunit (SSU) > SSU proteome > component eS19
Identifier: 17.1.3.1.24
Parent bin: Protein biosynthesis > ribosome biogenesis > small ribosomal subunit (SSU) > SSU proteome
